Biotin biosynthesis in Falsibacillus albus

Class: Cofactor biosynthesis. Proteins placed by automatic annotation (unreviewed entries).

Sub-pathway: 7,8-diaminononanoate from 8-amino-7-oxononanoate (SAM route)
Step 1 of 1: adenosylmethionine--8-amino-7-oxononanoate transaminase (EC 2.6.1.62). Genes: bioA (D9X91_04570, A0A3L7K320)
  (8S)-8-amino-7-oxononanoate + S-adenosyl-L-methionine = S-adenosyl-4-methylsulfanyl-2-oxobutanoate + (7R,8S)-7,8-diammoniononanoate [RHEA:16861]

Sub-pathway: biotin from 7,8-diaminononanoate
Step 1 of 2: dethiobiotin synthase (EC 6.3.3.3). Genes: bioD (D9X91_04575, A0A3L7K594)
  (7R,8S)-7,8-diammoniononanoate + CO2 + ATP = (4R,5S)-dethiobiotin + ADP + phosphate + 3 H(+) [RHEA:15805]
Step 2 of 2: biotin synthase (EC 2.8.1.6). Genes: bioB (D9X91_01635, A0A3L7K684)
  (4R,5S)-dethiobiotin + (sulfur carrier)-SH + 2 reduced [2Fe-2S]-[ferredoxin] + 2 S-adenosyl-L-methionine = (sulfur carrier)-H + biotin + 2 5'-deoxyadenosine + 2 L-methionine + 2 oxidized [2Fe-2S]-[ferredoxin] [RHEA:22060]
